MapMan bin: RNA processing > organelle machineries > RNA editing > mitochondrial RNA editing > MEF19 RNA editing factor
Species: Arabidopsis thaliana
Database: MapMan bin assignment (Mercator4 X4, Ensembl Plants 39)
Identifier: 16.10.3.3.13
Parent bin: RNA processing > organelle machineries > RNA editing > mitochondrial RNA editing

Genes assigned to this bin (1):
- MEF19 (mitochondrial editing factor 19)
